A KEGG organism pathway
Organism: Trachymyrmex cornetzi (Eukaryotes > Animals > Insects > Hymenoptera)
Derived from the reference map by orthology, which does not show that the pathway is active here.
Only part of this genome's gene assignments is listed here.

Reaction sequence 1 (genes listed for only part of it):
Step 1: 5-Phospho-alpha-D-ribose 1-diphosphate + L-Glutamine => 5-Phosphoribosylamine. 5-Phosphoribosylamine + Diphosphate + L-Glutamate <=> L-Glutamine + 5-Phospho-alpha-D-ribose 1-diphosphate + H2O (R01072, EC 2.4.2.14). Catalysed by amidophosphoribosyltransferase: 108765552.
Step 2: 5-Phosphoribosylamine => 5'-Phosphoribosylglycinamide. ATP + 5-Phosphoribosylamine + Glycine <=> ADP + Orthophosphate + 5'-Phosphoribosylglycinamide (R04144, EC 6.3.4.13). Catalysed by phosphoribosylamine--glycine ligase / phosphoribosylglycinamide formyltransferase / phosphoribosylformylglycinamidine cyclo-ligase: Gart (108763060).
Step 3: 5'-Phosphoribosylglycinamide => 5'-Phosphoribosyl-N-formylglycinamide. 10-Formyltetrahydrofolate + 5'-Phosphoribosylglycinamide <=> Tetrahydrofolate + 5'-Phosphoribosyl-N-formylglycinamide (R04325, EC 2.1.2.2). Catalysed by phosphoribosylamine--glycine ligase / phosphoribosylglycinamide formyltransferase / phosphoribosylformylglycinamidine cyclo-ligase: Gart.
Step 4: 5'-Phosphoribosyl-N-formylglycinamide => 2-(Formamido)-N1-(5'-phosphoribosyl)acetamidine. ATP + 5'-Phosphoribosyl-N-formylglycinamide + L-Glutamine + H2O <=> ADP + Orthophosphate + 2-(Formamido)-N1-(5'-phosphoribosyl)acetamidine + L-Glutamate (R04463, EC 6.3.5.3). Catalysed by phosphoribosylformylglycinamidine synthase: Pfas (108770300).
Step 5: 2-(Formamido)-N1-(5'-phosphoribosyl)acetamidine => Aminoimidazole ribotide. ATP + 2-(Formamido)-N1-(5'-phosphoribosyl)acetamidine <=> ADP + Orthophosphate + Aminoimidazole ribotide (R04208, EC 6.3.3.1). Catalysed by phosphoribosylamine--glycine ligase / phosphoribosylglycinamide formyltransferase / phosphoribosylformylglycinamidine cyclo-ligase: Gart.
Step 6: Aminoimidazole ribotide => 5-Carboxyamino-1-(5-phospho-D-ribosyl)imidazole. Reaction R07404.
Step 7: 5-Carboxyamino-1-(5-phospho-D-ribosyl)imidazole <=> 1-(5-Phospho-D-ribosyl)-5-amino-4-imidazolecarboxylate. Reaction R07405.
- Alternative to steps 6-7: Aminoimidazole ribotide <=> 1-(5-Phospho-D-ribosyl)-5-amino-4-imidazolecarboxylate. 1-(5-Phospho-D-ribosyl)-5-amino-4-imidazolecarboxylate <=> Aminoimidazole ribotide + CO2 (R04209, EC 4.1.1.21). Catalysed by phosphoribosylaminoimidazole carboxylase / phosphoribosylaminoimidazole-succinocarboxamide synthase: Paics (108765574).
Step 8: 1-(5-Phospho-D-ribosyl)-5-amino-4-imidazolecarboxylate <=> 1-(5'-Phosphoribosyl)-5-amino-4-(N-succinocarboxamide)-imidazole. ATP + 1-(5-Phospho-D-ribosyl)-5-amino-4-imidazolecarboxylate + L-Aspartate <=> ADP + Orthophosphate + 1-(5'-Phosphoribosyl)-5-amino-4-(N-succinocarboxamide)-imidazole (R04591, EC 6.3.2.6). Catalysed by phosphoribosylaminoimidazole carboxylase / phosphoribosylaminoimidazole-succinocarboxamide synthase: Paics.
Step 9: 1-(5'-Phosphoribosyl)-5-amino-4-(N-succinocarboxamide)-imidazole <=> 1-(5'-Phosphoribosyl)-5-amino-4-imidazolecarboxamide. 1-(5'-Phosphoribosyl)-5-amino-4-(N-succinocarboxamide)-imidazole <=> Fumarate + 1-(5'-Phosphoribosyl)-5-amino-4-imidazolecarboxamide (R04559, EC 4.3.2.2). Catalysed by adenylosuccinate lyase: Adsl (108768584).
Step 10: 1-(5'-Phosphoribosyl)-5-amino-4-imidazolecarboxamide => 1-(5'-Phosphoribosyl)-5-formamido-4-imidazolecarboxamide. 10-Formyltetrahydrofolate + 1-(5'-Phosphoribosyl)-5-amino-4-imidazolecarboxamide <=> Tetrahydrofolate + 1-(5'-Phosphoribosyl)-5-formamido-4-imidazolecarboxamide (R04560, EC 2.1.2.3). Catalysed by phosphoribosylaminoimidazolecarboxamide formyltransferase / IMP cyclohydrolase: 108765992.
Step 11: 1-(5'-Phosphoribosyl)-5-formamido-4-imidazolecarboxamide <=> IMP. IMP + H2O <=> 1-(5'-Phosphoribosyl)-5-formamido-4-imidazolecarboxamide (R01127, EC 3.5.4.10). Catalysed by phosphoribosylaminoimidazolecarboxamide formyltransferase / IMP cyclohydrolase: 108765992.

Reaction sequence 2 (genes listed for only part of it):
Step 1: AMP => IMP. AMP + H2O <=> IMP + Ammonia (R00181, EC 3.5.4.6). Catalysed by AMP deaminase: AMPdeam (108766078).
Step 2: IMP => Inosine. IMP + H2O <=> Inosine + Orthophosphate (R01126, EC 3.1.3.5). Catalysed by 5'-nucleotidase: 108770596; 5'-nucleotidase: 108765567.
Step 3: From the substrate of step 1: AMP => Adenosine. AMP + H2O <=> Adenosine + Orthophosphate (R00183, EC 3.1.3.5). Catalysed by 5'-nucleotidase: 108770596; 5'-nucleotidase: 108765567.
Step 4: Adenosine => Inosine. Reaction R01560.
Step 5: Inosine <=> Hypoxanthine. Inosine + Orthophosphate <=> Hypoxanthine + alpha-D-Ribose 1-phosphate (R01863, EC 2.4.2.1). Catalysed by purine-nucleoside phosphorylase: 108769915.
Step 6: Hypoxanthine => Xanthine. Hypoxanthine + NAD+ + H2O <=> Xanthine + NADH + H+ (R01768, EC 1.17.1.4). Catalysed by xanthine dehydrogenase/oxidase: ry (108758589), 108761335, 108761390. Alternatively: Hypoxanthine + Oxygen + H2O <=> Xanthine + Hydrogen peroxide (R01769, EC 1.17.3.2). Catalysed by xanthine dehydrogenase/oxidase: ry, 108761335, 108761390.
Step 7: Xanthine => Urate. Xanthine + NAD+ + H2O <=> Urate + NADH + H+ (R02103, EC 1.17.1.4). Catalysed by xanthine dehydrogenase/oxidase: ry, 108761335, 108761390. Alternatively: Xanthine + H2O + Oxygen <=> Urate + Hydrogen peroxide (R02107, EC 1.17.3.2). Catalysed by xanthine dehydrogenase/oxidase: ry, 108761335, 108761390.

Reaction sequence 3:
Step 1: GMP => Guanosine. GMP + H2O <=> Guanosine + Orthophosphate (R01227, EC 3.1.3.5). Catalysed by 5'-nucleotidase: 108770596; 5'-nucleotidase: 108765567.
Step 2: Guanosine <=> Guanine. Guanosine + Orthophosphate <=> Guanine + alpha-D-Ribose 1-phosphate (R02147, EC 2.4.2.1). Catalysed by purine-nucleoside phosphorylase: 108769915.
Step 3: Guanine => Xanthine. Guanine + H2O <=> Xanthine + Ammonia (R01676, EC 3.5.4.3). Catalysed by guanine deaminase: DhpD (108765073).
Step 4: Xanthine => Urate. Reaction R02103 (ry, 108761335, 108761390), as in step 7 of reaction sequence 2. Alternatively: Reaction R02107 (ry, 108761335, 108761390), as in step 7 of reaction sequence 2.

Reaction sequence 4 (genes listed for only part of it):
Step 1: IMP => N6-(1,2-Dicarboxyethyl)-AMP. GTP + IMP + L-Aspartate <=> GDP + Orthophosphate + N6-(1,2-Dicarboxyethyl)-AMP (R01135, EC 6.3.4.4). Catalysed by adenylosuccinate synthase: Adss (108765428).
Step 2: N6-(1,2-Dicarboxyethyl)-AMP => AMP. N6-(1,2-Dicarboxyethyl)-AMP <=> Fumarate + AMP (R01083, EC 4.3.2.2). Catalysed by adenylosuccinate lyase: Adsl.
Step 3: AMP <=> ADP. ATP + AMP <=> 2 ADP (R00127, EC 2.7.4.3). Catalysed by adenylate kinase: 108760627. Alternatively: Nucleoside triphosphate + AMP <=> NDP + ADP (R00333, EC 2.7.4.10). Catalysed by nucleoside-triphosphate--adenylate kinase: Ak3 (108758190).
Step 4: ADP <=> ATP. Reaction R00331.

Reaction sequence 5 (genes listed for only part of it):
Step 1: Xanthine => Urate. Reaction R02103 (ry, 108761335, 108761390), as in step 7 of reaction sequence 2. Alternatively: Reaction R02107 (ry, 108761335, 108761390), as in step 7 of reaction sequence 2.
Step 2: Urate => 5-Hydroxyisourate. Urate + Oxygen + H2O <=> 5-Hydroxyisourate + Hydrogen peroxide (R02106, EC 1.7.3.3). Catalysed by urate oxidase: 108763022.
Step 3: 5-Hydroxyisourate => 5-Hydroxy-2-oxo-4-ureido-2,5-dihydro-1H-imidazole-5-carboxylate. 5-Hydroxyisourate + H2O <=> 5-Hydroxy-2-oxo-4-ureido-2,5-dihydro-1H-imidazole-5-carboxylate (R06601, EC 3.5.2.17). Catalysed by 5-hydroxyisourate hydrolase: 108770752.
Step 4: 5-Hydroxy-2-oxo-4-ureido-2,5-dihydro-1H-imidazole-5-carboxylate => (S)-Allantoin. Reaction R06604.
Step 5: (S)-Allantoin <=> Allantoate. (S)-Allantoin + H2O <=> Allantoate (R02425, EC 3.5.2.5). Catalysed by allantoinase: 108763923.
Step 6: Allantoate <=> Urea. Reaction R02422.

Reaction sequence 6 (genes listed for only part of it):
Step 1: IMP => Xanthosine 5'-phosphate. Reaction R01130.
Step 2: Xanthosine 5'-phosphate => GMP. ATP + Xanthosine 5'-phosphate + Ammonia <=> AMP + Diphosphate + GMP (R01230, EC 6.3.5.2). Catalysed by GMP synthase (glutamine-hydrolysing): bur (108761172). Alternatively: ATP + Xanthosine 5'-phosphate + L-Glutamine + H2O <=> AMP + Diphosphate + GMP + L-Glutamate (R01231, EC 6.3.5.2). Catalysed by GMP synthase (glutamine-hydrolysing): bur.
Step 3: GMP <=> GDP. ATP + GMP <=> ADP + GDP (R00332, EC 2.7.4.8). Catalysed by guanylate kinase: 108768244.
Step 4: GDP <=> GTP. Reaction R00330.

Further reactions:
- D-Ribose 5-phosphate => 5-Phospho-alpha-D-ribose 1-diphosphate. ATP + D-Ribose 5-phosphate <=> AMP + 5-Phospho-alpha-D-ribose 1-diphosphate (R01049, EC 2.7.6.1). Catalysed by ribose-phosphate pyrophosphokinase: Prps (108766813).
- 1-(5'-Phosphoribosyl)-5-amino-4-imidazolecarboxamide <=> 5-Amino-4-imidazolecarboxyamide. 1-(5'-Phosphoribosyl)-5-amino-4-imidazolecarboxamide + Diphosphate <=> 5-Amino-4-imidazolecarboxyamide + 5-Phospho-alpha-D-ribose 1-diphosphate (R04378, EC 2.4.2.7). Catalysed by adenine phosphoribosyltransferase: Aprt (108762127).
- Adenine <=> Deoxyadenosine. Deoxyadenosine + Orthophosphate <=> Adenine + 2-Deoxy-D-ribose 1-phosphate (R02557, EC 2.4.2.1). Catalysed by purine-nucleoside phosphorylase: 108769915.
- dAMP <=> dADP. ATP + dAMP <=> ADP + dADP (R01547, EC 2.7.4.3). Catalysed by adenylate kinase: 108760627.
- dAMP <=> Deoxyadenosine. dAMP + H2O <=> Deoxyadenosine + Orthophosphate (R02088, EC 3.1.3.5, 3.1.3.89). Catalysed by 5'-nucleotidase: 108770596; 5'-deoxynucleotidase: 108768894; 5'-nucleotidase: 108765567.
- Deoxyinosine <=> Hypoxanthine. Deoxyinosine + Orthophosphate <=> Hypoxanthine + 2-Deoxy-D-ribose 1-phosphate (R02748, EC 2.4.2.1). Catalysed by purine-nucleoside phosphorylase: 108769915.
- Adenine => 8-Hydroxyadenine. Adenine + NAD+ + H2O <=> 8-Hydroxyadenine + NADH + H+ (R12987, EC 1.17.1.4). Catalysed by xanthine dehydrogenase/oxidase: ry, 108761335, 108761390.
- 8-Hydroxyadenine => 2,8-Dihydroxyadenine. 8-Hydroxyadenine + NAD+ + H2O <=> 2,8-Dihydroxyadenine + NADH + H+ (R12988, EC 1.17.1.4). Catalysed by xanthine dehydrogenase/oxidase: ry, 108761335, 108761390.
- 8-Hydroxyadenine => 2,8-Dihydroxyadenine. 8-Hydroxyadenine + H2O + Oxygen <=> 2,8-Dihydroxyadenine + Hydrogen peroxide (R12990, EC 1.17.3.2). Catalysed by xanthine dehydrogenase/oxidase: ry, 108761335, 108761390.
- Adenine => 8-Hydroxyadenine. Adenine + H2O + Oxygen <=> 8-Hydroxyadenine + Hydrogen peroxide (R12989, EC 1.17.3.2). Catalysed by xanthine dehydrogenase/oxidase: ry, 108761335, 108761390.
- AMP <=> Adenine. AMP + Diphosphate <=> Adenine + 5-Phospho-alpha-D-ribose 1-diphosphate (R00190, EC 2.4.2.7). Catalysed by adenine phosphoribosyltransferase: Aprt.
- Adenosine <=> Adenine. Adenosine + Orthophosphate <=> Adenine + alpha-D-Ribose 1-phosphate (R01561, EC 2.4.2.1). Catalysed by purine-nucleoside phosphorylase: 108769915.
- Xanthosine 5'-phosphate => Xanthosine. Xanthosine 5'-phosphate + H2O <=> Xanthosine + Orthophosphate (R02719, EC 3.1.3.5). Catalysed by 5'-nucleotidase: 108770596; 5'-nucleotidase: 108765567.
- Xanthosine <=> Xanthine. Xanthosine + Orthophosphate <=> Xanthine + alpha-D-Ribose 1-phosphate (R02297, EC 2.4.2.1). Catalysed by purine-nucleoside phosphorylase: 108769915.
- ADP => dADP. dADP + Thioredoxin disulfide + H2O <=> Thioredoxin + ADP (R02017, EC 1.17.4.1). Catalysed by ribonucleoside-diphosphate reductase subunit M2: RnrS (108770414).
- P1,P4-Bis(5'-adenosyl)tetraphosphate => ATP. P1,P4-Bis(5'-adenosyl)tetraphosphate + H2O <=> ATP + AMP (R00184, EC 3.6.1.17). Catalysed by bis(5'-nucleosidyl)-tetraphosphatase: Apf (108770131).
- ATP => ADP. ATP + H2O <=> ADP + Orthophosphate (R00086, EC 3.6.1.15). Catalysed by nucleoside-triphosphatase: 108761173.
- ATP => 3',5'-Cyclic AMP. ATP <=> 3',5'-Cyclic AMP + Diphosphate (R00089, EC 4.6.1.1). Catalysed by adenylate cyclase: ACXD (108767073); adenylate cyclase 2: Adcy2 (108769605); adenylate cyclase 3: Ac3 (108758442); adenylate cyclase 5: 108771006; adenylate cyclase 8: Adcy8 (108765850); adenylate cyclase 9: Ac13E (108761170).
- 3',5'-Cyclic AMP => AMP. 3',5'-Cyclic AMP + H2O <=> AMP (R00191, EC 3.1.4.17, 3.1.4.53). Catalysed by cAMP-specific phosphodiesterase 4: dnc (108768807); dual 3',5'-cyclic-AMP and -GMP phosphodiesterase 11: 108759193; calcium/calmodulin-dependent 3',5'-cyclic nucleotide phosphodiesterase: 108758836; high affinity cAMP-specific and IBMX-insensitive 3',5'-cyclic phosphodiesterase 8: Pde8 (108762009).
- GMP => IMP. IMP + Ammonia + NADP+ <=> GMP + NADPH + H+ (R01134, EC 1.7.1.7). Catalysed by GMP reductase: 108758784.
- GDP => GMP. GDP + H2O <=> GMP + Orthophosphate (R00328, EC 3.6.1.6). Catalysed by ectonucleoside triphosphate diphosphohydrolase 5/6: 108766175; soluble calcium-activated nucleotidase 1: 108770551.
- GDP => dGDP. dGDP + Thioredoxin disulfide + H2O <=> GDP + Thioredoxin (R02019, EC 1.17.4.1). Catalysed by ribonucleoside-diphosphate reductase subunit M2: RnrS.
- dGTP => dGMP. dGTP + H2O <=> dGMP + Diphosphate (R01855, EC 3.6.1.-). Catalysed by XTP/dITP diphosphohydrolase: 108758500.
- dGMP <=> Deoxyguanosine. dGMP + H2O <=> Deoxyguanosine + Orthophosphate (R01968, EC 3.1.3.5, 3.1.3.89). Catalysed by 5'-nucleotidase: 108770596; 5'-deoxynucleotidase: 108768894; 5'-nucleotidase: 108765567.
- dGMP <=> dGDP. ATP + dGMP <=> ADP + dGDP (R02090, EC 2.7.4.8). Catalysed by guanylate kinase: 108768244.
- N6-Succino-2-amino-2'-deoxyadenylate => dZMP. N6-Succino-2-amino-2'-deoxyadenylate <=> dZMP + Fumarate (R12851, EC 4.3.2.2). Catalysed by adenylosuccinate lyase: Adsl.
- dZMP => dZDP. dZMP + ATP <=> dZDP + ADP (R12852, EC 2.7.4.8). Catalysed by guanylate kinase: 108768244.
- Deoxyguanosine <=> Guanine. Deoxyguanosine + Orthophosphate <=> Guanine + 2-Deoxy-D-ribose 1-phosphate (R01969, EC 2.4.2.1). Catalysed by purine-nucleoside phosphorylase: 108769915.
- GTP => 3',5'-Cyclic GMP. GTP <=> 3',5'-Cyclic GMP + Diphosphate (R00434, EC 4.6.1.1, 4.6.1.2). Catalysed by adenylate cyclase: ACXD; guanylate cyclase, other: Gyc88E (108769831); adenylate cyclase 2: Adcy2; adenylate cyclase 3: Ac3; adenylate cyclase 5: 108771006; adenylate cyclase 8: Adcy8; adenylate cyclase 9: Ac13E; guanylate cyclase soluble subunit alpha: Gycalpha99B (108760549); guanylate cyclase soluble subunit beta: Gycbeta100B (108760575).
- 3',5'-Cyclic GMP => GMP. 3',5'-Cyclic GMP + H2O <=> GMP (R01234, EC 3.1.4.17, 3.1.4.35). Catalysed by dual 3',5'-cyclic-AMP and -GMP phosphodiesterase 11: 108759193; calcium/calmodulin-dependent 3',5'-cyclic nucleotide phosphodiesterase: 108758836; retinal rod rhodopsin-sensitive cGMP 3',5'-cyclic phosphodiesterase subunit delta: PrBP (108765914); high affinity cGMP-specific 3',5'-cyclic phosphodiesterase 9: Pde9 (108766930); cGMP-specific 3',5'-cyclic phosphodiesterase, invertebrate: Pde6 (108761166).
- GTP => P1,P4-Bis(5'-guanosyl) tetraphosphate. P1,P4-Bis(5'-guanosyl) tetraphosphate + H2O <=> GTP + GMP (R01232, EC 3.6.1.17). Catalysed by bis(5'-nucleosidyl)-tetraphosphatase: Apf.
- ITP => IMP. ITP + H2O <=> IMP + Diphosphate (R00720, EC 3.6.1.66). Catalysed by XTP/dITP diphosphohydrolase: 108758500.
- IDP => IMP. IDP + H2O <=> IMP + Orthophosphate (R00961, EC 3.6.1.6). Catalysed by ectonucleoside triphosphate diphosphohydrolase 5/6: 108766175; soluble calcium-activated nucleotidase 1: 108770551.
- ADP-ribose => D-Ribose 5-phosphate. ADP-ribose + H2O <=> AMP + D-Ribose 5-phosphate (R01054, EC 3.6.1.13). Catalysed by ADP-ribose diphosphatase: 108763900.
- alpha-D-Ribose 1-phosphate <=> D-Ribose 5-phosphate (R01057, EC 5.4.2.2, 5.4.2.7). Catalysed by phosphoglucomutase: Pgm1 (108761835); phosphoglucomutase / phosphopentomutase: Pgm2a (108761936).
- P1,P4-Bis(5'-xanthosyl) tetraphosphate => XTP. P1,P4-Bis(5'-xanthosyl) tetraphosphate + H2O <=> XTP + Xanthosine 5'-phosphate (R02805, EC 3.6.1.17). Catalysed by bis(5'-nucleosidyl)-tetraphosphatase: Apf.
- XTP => Xanthosine 5'-phosphate. XTP + H2O <=> Xanthosine 5'-phosphate + Diphosphate (R02720, EC 3.6.1.66). Catalysed by XTP/dITP diphosphohydrolase: 108758500.
- dITP => 2'-Deoxyinosine 5'-phosphate. dITP + H2O <=> 2'-Deoxyinosine 5'-phosphate + Diphosphate (R03531, EC 3.6.1.66). Catalysed by XTP/dITP diphosphohydrolase: 108758500.

This pathway is Purine metabolism - Trachymyrmex cornetzi.
KEGG pathway tcz00230
Class: Metabolism > Nucleotide metabolism

Modules complete in this genome:
- De novo purine biosynthesis, PRPP + glutamine => IMP (M00048)
- Adenine ribonucleotide biosynthesis, IMP => ADP,ATP (M00049)
- PRPP biosynthesis, ribose-5P => PRPP (M00005)
- Guanine ribonucleotide degradation, GMP => Urate (M00959)
- Adenine ribonucleotide degradation, AMP => Urate (M00958)
